One subsystem of EMBL GEMs Bacillus alkalitelluris 10368, a genome-scale metabolic model of Bacillus alkalitelluris 10368: 59 reactions and 4 genes.
The model file names no subsystems; reactions are grouped by the subsystem or pathway that their identifiers have in BiGG, VMH, KEGG or MetaCyc, so a group may be only a fragment of its pathway.

1. 3 hydroxyphenylacetic acid transport via diffusion extracellular to periplasm
   3 Hydroxyphenylacetic acid [extracellular space] <-> 3 Hydroxyphenylacetic acid [periplasm]
   Genes: WP_088076634.1

2. LalaDgluMdap (tripeptide) transport via diffusion (extracellular to periplasm)
   L-alanine-D-glutamate-meso-2,6-diaminoheptanedioate [extracellular space] <-> L-alanine-D-glutamate-meso-2,6-diaminoheptanedioate [periplasm]

3. LalaDgluMdapDala (pentapeptide) transport via diffusion (extracellular to periplasm)
   L-alanine-D-glutamate-meso-2,6-diaminoheptanedioate-D-alanine [extracellular space] <-> L-alanine-D-glutamate-meso-2,6-diaminoheptanedioate-D-alanine [periplasm]

4. Acetate transport via diffusion (extracellular to periplasm)
   Acetate [extracellular space] <-> Acetate [periplasm]
   Genes: WP_088074526.1 or WP_088076786.1

5. D-alanyl-D-alanine (DalaDala) transport via diffusion (extracellular to periplasm)
   D-Alanyl-D-alanine [extracellular space] <-> D-Alanyl-D-alanine [periplasm]

6. GlcNAc-anhMurNAc transport via diffusion (extracellular to periplasm)
   N-Acetyl-D-glucosamine(anhydrous)N-Acetylmuramic acid [extracellular space] <-> N-Acetyl-D-glucosamine(anhydrous)N-Acetylmuramic acid [periplasm]

7. L-ascorbate transport via diffusion (extracellular to periplasm)
   L-Ascorbate [extracellular space] <-> L-Ascorbate [periplasm]

8. Arsenite transport via diffusion (extracellular to periplasm)
   Arsenite [extracellular space] <-> Arsenite [periplasm]

9. L-aspartate transport via diffusion (extracellular to periplasm)
   L-Aspartate [extracellular space] <-> L-Aspartate [periplasm]

10. Butyrate transport via diffusion (extracellular to periplasm)
   Butyrate (n-C4:0) [extracellular space] <-> Butyrate (n-C4:0) [periplasm]
   Genes: WP_088074526.1 or WP_088076786.1

11. Calcium (Ca+2) transport via diffusion (extracellular to periplasm), EC 3.6.3.8
   Calcium [extracellular space] <-> Calcium [periplasm]
   Genes: WP_088074526.1 or WP_088076786.1

12. Cadmium (Cd+2) transport via diffusion (extracellular to periplasm)
   Cadmium [extracellular space] <-> Cadmium [periplasm]
   Genes: WP_088074526.1 or WP_088076786.1

13. Chloride (Cl-1) transport via diffusion (extracellular to periplasm)
   Chloride [extracellular space] <-> Chloride [periplasm]
   Genes: WP_088074526.1 or WP_088076786.1

14. CO2 transport via diffusion (extracellular to periplasm)
   CO2 [extracellular space] <-> CO2 [periplasm]
   Genes: WP_088074526.1 or WP_088076786.1

15. Cobalt (Co+2) transport via diffusion (extracellular to periplasm)
   Co2+ [extracellular space] <-> Co2+ [periplasm]
   Genes: WP_088074526.1 or WP_088076786.1

16. Copper (Cu+2) transport via diffusion (extracellular to periplasm)
   Cu2+ [extracellular space] <-> Cu2+ [periplasm]
   Genes: WP_088074526.1 or WP_088076786.1

17. L-cysteine transport via diffusion (extracellular to periplasm)
   L-Cysteine [extracellular space] <-> L-Cysteine [periplasm]

18. D-Alanine transport via diffusion (extracellular to periplasm)
   D-Alanine [extracellular space] <-> D-Alanine [periplasm]

19. D-arabinose transport via diffusion (extracellular to periplasm)
   D Arabinose [extracellular space] <-> D Arabinose [periplasm]
   Genes: WP_088076634.1

20. Decanoate transport via diffusion (extracellular to periplasm)
   Decanoate (n-C10:0) [extracellular space] <-> Decanoate (n-C10:0) [periplasm]

21. Ethanesulfonate transport via diffusion (extracellular to periplasm)
   Ethanesulfonate [extracellular space] <-> Ethanesulfonate [periplasm]
   Genes: WP_088074526.1 or WP_088076786.1

22. Ethanol transport via diffusion (extracellular to periplasm)
   Ethanol [extracellular space] <-> Ethanol [periplasm]
   Genes: WP_088074526.1 or WP_088076786.1

23. Iron (II) transport via diffusion (extracellular to periplasm)
   Fe2+ [extracellular space] <-> Fe2+ [periplasm]
   Genes: WP_088074526.1 or WP_088076786.1

24. Iron (III) transport via diffusion (extracellular to periplasm)
   Fe3+ [extracellular space] <-> Fe3+ [periplasm]
   Genes: WP_088074526.1 or WP_088076786.1

25. Formate transport via diffusion (extracellular to periplasm)
   Formate [extracellular space] <-> Formate [periplasm]
   Genes: WP_088074526.1 or WP_088076786.1

26. Fumarate transport via diffusion (extracellular to periplasm)
   Fumarate [extracellular space] <-> Fumarate [periplasm]

27. D-galactose transport via diffusion (extracellular to periplasm)
   D-Galactose [extracellular space] <-> D-Galactose [periplasm]

28. D-galacturonate transport via diffusion (extracellular to periplasm)
   D-Galacturonate [extracellular space] <-> D-Galacturonate [periplasm]
   Genes: WP_088074526.1 or WP_088076786.1

29. D-glucuronat transport via diffusion (extracellular to periplasm)
   D-Glucuronate [extracellular space] <-> D-Glucuronate [periplasm]
   Genes: WP_088074526.1 or WP_088076786.1

30. Glycerol transport via diffusion (extracellular to periplasm)
   Glycerol [extracellular space] <-> Glycerol [periplasm]
   Genes: WP_088074526.1 or WP_088076786.1

31. H2O transport via diffusion (extracellular to periplasm)
   H2O [extracellular space] <-> H2O [periplasm]
   Genes: WP_088074042.1 or WP_088074526.1 or WP_088076786.1 (can also be spontaneous)

32. Hydrogen transport via diffusion (extracellular to periplasm)
   H2 [extracellular space] <-> H2 [periplasm]
   Genes: WP_088074526.1 or WP_088076786.1

33. Mercury (Hg+2) transport via diffusion (extracellular to periplasm)
   Hg2+ [extracellular space] <-> Hg2+ [periplasm]

34. Proton transport via diffusion (extracellular to periplasm)
   H+ [extracellular space] <-> H+ [periplasm]
   Genes: WP_088074526.1 or WP_088076786.1

35. Hexanoate transport via diffusion (extracellular to periplasm)
   Hexanoate (n-C6:0) [extracellular space] <-> Hexanoate (n-C6:0) [periplasm]

36. Hypoxanthine transport via diffusion (extracellular to periplasm)
   Hypoxanthine [extracellular space] <-> Hypoxanthine [periplasm]
   Genes: WP_088074526.1 or WP_088076786.1

37. L-isoleucine transport via diffusion (extracellular to periplasm)
   L-Isoleucine [extracellular space] <-> L-Isoleucine [periplasm]
   Genes: WP_088074526.1 or WP_088076786.1

38. Isethionate transport via diffusion (extracellular to periplasm)
   Isethionic acid [extracellular space] <-> Isethionic acid [periplasm]
   Genes: WP_088074526.1 or WP_088076786.1

39. Lactose transport via diffusion (extracellular to periplasm)
   Lactose [extracellular space] <-> Lactose [periplasm]

40. L-leucine transport via diffusion (extracellular to periplasm)
   L-Leucine [extracellular space] <-> L-Leucine [periplasm]
   Genes: WP_088074526.1 or WP_088076786.1

41. Malate transport via diffusion (extracellular to periplasm)
   L-Malate [extracellular space] <-> L-Malate [periplasm]

42. Methanol transport via diffusion (extracellular to periplasm)
   Methanol [extracellular space] <-> Methanol [periplasm]
   Genes: WP_088074526.1 or WP_088076786.1

43. Magnesium (Mg+2) transport via diffusion (extracellular to periplasm)
   Magnesium [extracellular space] <-> Magnesium [periplasm]
   Genes: WP_088074526.1 or WP_088076786.1

44. Molybdate transport via diffusion (extracellular to periplasm)
   Molybdate [extracellular space] <-> Molybdate [periplasm]
   Genes: WP_088074526.1 or WP_088076786.1

45. Methanesulfonate transport via diffusion (extracellular to periplasm)
   Methanesulfonate [extracellular space] <-> Methanesulfonate [periplasm]
   Genes: WP_088074526.1 or WP_088076786.1

46. Sodium transport via diffusion (extracellular to periplasm)
   Sodium [extracellular space] <-> Sodium [periplasm]
   Genes: WP_088074526.1 or WP_088076786.1

47. Ammonia transport via diffusion (extracellular to periplasm)
   Ammonium [extracellular space] <-> Ammonium [periplasm]
   Genes: WP_088074526.1 or WP_088076786.1 (can also be spontaneous)

48. Nickel transport via diffusion (extracellular to periplasm)
   Nickel [extracellular space] <-> Nickel [periplasm]
   Genes: WP_088074526.1 or WP_088076786.1

49. Nitrite transport via diffusion (extracellular to periplasm)
   Nitrite [extracellular space] <-> Nitrite [periplasm]
   Genes: WP_088074526.1 or WP_088076786.1

50. Nitrate transport via diffusion (extracellular to periplasm)
   Nitrate [extracellular space] <-> Nitrate [periplasm]
   Genes: WP_088074526.1 or WP_088076786.1

51. Octanoate transport via diffusion (extracellular to periplasm)
   Octanoate (n-C8:0) [extracellular space] <-> Octanoate (n-C8:0) [periplasm]

52. Phosphate transport via diffusion (extracellular to periplasm)
   Phosphate [extracellular space] <-> Phosphate [periplasm]
   Genes: WP_088074526.1 or WP_088076786.1

53. Pantothenate transport via diffusion (extracellular to periplasm)
   (R)-Pantothenate [extracellular space] <-> (R)-Pantothenate [periplasm]

54. Propionate transport via diffusion
   Propionate (n-C3:0) [extracellular space] <-> Propionate (n-C3:0) [periplasm]
   Genes: WP_088074526.1 or WP_088076786.1

55. L-proline transport via diffusion (extracellular to periplasm)
   L-Proline [extracellular space] <-> L-Proline [periplasm]

56. Pyruvate transport via diffusion (extracellular to periplasm)
   Pyruvate [extracellular space] <-> Pyruvate [periplasm]
   Genes: WP_088074526.1 or WP_088076786.1

57. Sulfate transport via diffusion (extracellular to periplasm)
   Sulfate [extracellular space] <-> Sulfate [periplasm]
   Genes: WP_088074526.1 or WP_088076786.1

58. D-xylose transport via diffusion (extracellular to periplasm)
   D-Xylose [extracellular space] <-> D-Xylose [periplasm]

59. Zinc (Zn+2) transport via diffusion (extracellular to periplasm)
   Zinc [extracellular space] <-> Zinc [periplasm]
   Genes: WP_088074526.1 or WP_088076786.1

Subsystem: Transport, Outer Membrane Porin